Organism: Marinobacter excellens LAMA 842. Proteins placed by automatic annotation (unreviewed entries).

Sub-pathway: 5-phospho-alpha-D-ribose 1-diphosphate from D-ribose 5-phosphate (route I)
Step 1 of 1: ribose-phosphate diphosphokinase (EC 2.7.6.1). Genes: prs (J122_3488, A0A137S423)
  D-ribose 5-phosphate + ATP = 5-phospho-alpha-D-ribose 1-diphosphate + AMP + H(+) [RHEA:15609]

Pathway: 5-phospho-alpha-D-ribose 1-diphosphate biosynthesis (metabolic intermediate biosynthesis) in Marinobacter excellens LAMA 842.
